Clusters of the STRING functional association network
Organism: Vigna angularis
Each line gives the genes, then the name.

A0A0L9T4C8, A0A0L9TA36, A0A0L9TAJ7, A0A0L9TD77, A0A0L9TGX9, A0A0L9TLV9, A0A0L9TLY0, A0A0L9TM40, A0A0L9TM61, A0A0L9TM83, A0A0L9TM91, A0A0L9TPL2, A0A0L9TQF2, A0A0L9TQJ5, A0A0L9TT54, A0A0L9TUI1, A0A0L9TVF3, A0A0L9TZB0, A0A0L9TZQ0, A0A0L9U0E1, A0A0L9U0I8, A0A0L9U264, A0A0L9U2Y0, A0A0L9U6F1, A0A0L9U7H9, A0A0L9U969, A0A0L9UAT2, A0A0L9UD70, A0A0L9UD94, A0A0L9UJM4, A0A0L9UJW2, A0A0L9UKE4, A0A0L9UMQ5, A0A0L9UP71, A0A0L9UR41, A0A0L9USY6, A0A0L9UTG1, A0A0L9UTH8, A0A0L9UVF9, A0A0L9V0V4, A0A0L9V127, A0A0L9V571, A0A0L9V6G5, A0A0L9V7B2, A0A0L9VC64, A0A0L9VCD2, A0A0L9VCM7, A0A0L9VDG8, A0A0L9VF47, A0A0L9VFN5, A0A0L9VHN3, A0A0L9VIQ0, A0A0L9VJN4, A0A0L9VKG5, A0A0L9VPG3, A0A0L9VQF2, A0A0L9VR82, A0A0L9VRN9, A0A0L9VTG8, A0A0L9VUV6 -> Mostly uncharacterized, incl. Protein of unknown function DUF3339, and LysM domain superfamily
A0A0L9T4C8, A0A0L9TAJ7, A0A0L9TD77, A0A0L9TGX9, A0A0L9TLV9, A0A0L9TLY0, A0A0L9TM40, A0A0L9TM83, A0A0L9TM91, A0A0L9TPL2, A0A0L9TQF2, A0A0L9TT54, A0A0L9TUI1, A0A0L9TVF3, A0A0L9TZB0, A0A0L9TZQ0, A0A0L9U0I8, A0A0L9U264, A0A0L9U2Y0, A0A0L9U6F1, A0A0L9U7H9, A0A0L9U969, A0A0L9UD70, A0A0L9UJM4, A0A0L9UJW2, A0A0L9UKE4, A0A0L9UMQ5, A0A0L9UP71, A0A0L9UR41, A0A0L9UTG1, A0A0L9V127, A0A0L9V571, A0A0L9V6G5, A0A0L9V7B2, A0A0L9VCD2, A0A0L9VCM7, A0A0L9VFN5, A0A0L9VHN3, A0A0L9VIQ0, A0A0L9VJN4, A0A0L9VPG3, A0A0L9VQF2, A0A0L9VR82, A0A0L9VRN9, A0A0L9VTG8 -> Mixed, incl. Protein of unknown function DUF3339, and LysM domain superfamily
A0A0L9T4C8, A0A0L9TAJ7, A0A0L9TD77, A0A0L9TGX9, A0A0L9TLV9, A0A0L9TLY0, A0A0L9TM40, A0A0L9TM83, A0A0L9TM91, A0A0L9TPL2, A0A0L9TQF2, A0A0L9TT54, A0A0L9TUI1, A0A0L9TVF3, A0A0L9TZB0, A0A0L9TZQ0, A0A0L9U0I8, A0A0L9U264, A0A0L9U2Y0, A0A0L9U6F1, A0A0L9U7H9, A0A0L9U969, A0A0L9UD70, A0A0L9UJM4, A0A0L9UJW2, A0A0L9UP71, A0A0L9UR41, A0A0L9UTG1, A0A0L9V127, A0A0L9V571, A0A0L9V7B2, A0A0L9VCM7, A0A0L9VFN5, A0A0L9VHN3, A0A0L9VJN4, A0A0L9VPG3, A0A0L9VQF2, A0A0L9VR82, A0A0L9VRN9, A0A0L9VTG8 -> Mixed, incl. Protein of unknown function DUF3339, and LysM domain superfamily
A0A0L9TAJ7, A0A0L9TD77, A0A0L9TGX9, A0A0L9TLV9, A0A0L9TLY0, A0A0L9TM40, A0A0L9TM83, A0A0L9TPL2, A0A0L9TQF2, A0A0L9TUI1, A0A0L9TVF3, A0A0L9TZB0, A0A0L9TZQ0, A0A0L9U0I8, A0A0L9U264, A0A0L9U2Y0, A0A0L9U6F1, A0A0L9U7H9, A0A0L9U969, A0A0L9UD70, A0A0L9UJW2, A0A0L9UP71, A0A0L9UR41, A0A0L9UTG1, A0A0L9V127, A0A0L9V571, A0A0L9V7B2, A0A0L9VJN4, A0A0L9VPG3, A0A0L9VQF2, A0A0L9VR82, A0A0L9VRN9, A0A0L9VTG8 -> Mixed, incl. LysM domain superfamily, and Protein of unknown function DUF3339
A0A0L9TAJ7, A0A0L9TD77, A0A0L9TGX9, A0A0L9TLV9, A0A0L9TLY0, A0A0L9TM40, A0A0L9TM83, A0A0L9TPL2, A0A0L9TQF2, A0A0L9TZB0, A0A0L9TZQ0, A0A0L9U0I8, A0A0L9U264, A0A0L9U2Y0, A0A0L9U6F1, A0A0L9UD70, A0A0L9UJW2, A0A0L9UP71, A0A0L9UR41, A0A0L9V127, A0A0L9V571, A0A0L9V7B2, A0A0L9VJN4, A0A0L9VPG3, A0A0L9VQF2, A0A0L9VR82, A0A0L9VRN9, A0A0L9VTG8 -> Mixed, incl. LysM domain superfamily, and Protein of unknown function DUF3339
A0A0L9TGX9, A0A0L9TM40, A0A0L9TZB0, A0A0L9TZQ0, A0A0L9U6F1, A0A0L9UJW2, A0A0L9UP71, A0A0L9UR41, A0A0L9V127, A0A0L9V7B2, A0A0L9VJN4, A0A0L9VRN9, A0A0L9VTG8 -> Mixed, incl. Protein of unknown function DUF3339, and UTP metabolic process
A0A0L9TM40, A0A0L9TZQ0, A0A0L9UP71, A0A0L9V7B2, A0A0L9VRN9, A0A0L9VTG8 -> Mixed, incl. Protein of unknown function DUF3339, and LysM domain superfamily
A0A0L9TZB0, A0A0L9U6F1, A0A0L9UJW2, A0A0L9UR41, A0A0L9VJN4 -> Mixed, incl. Protein of unknown function (DUF3339), and Ternary complex factor MIP1, leucine-zipper
A0A0L9TAJ7, A0A0L9TD77, A0A0L9TLV9, A0A0L9TLY0, A0A0L9TQF2, A0A0L9U264, A0A0L9UD70, A0A0L9V571, A0A0L9VPG3, A0A0L9VQF2, A0A0L9VR82 -> Mostly uncharacterized, incl. Myelodysplasia-myeloid leukemia factor 1-interacting protein, and STAR protein, homodimerisation region
A0A0L9TLV9, A0A0L9TLY0, A0A0L9U264, A0A0L9VPG3, A0A0L9VQF2, A0A0L9VR82 -> Mixed, incl. Plantacyanin, and Proteinase inhibitor I25, cystatin, conserved site
A0A0L9TAJ7, A0A0L9TD77, A0A0L9TQF2, A0A0L9UD70, A0A0L9V571 -> Mixed, incl. Myelodysplasia-myeloid leukemia factor 1-interacting protein, and STAR protein, homodimerisation region
A0A0L9TUI1, A0A0L9TVF3, A0A0L9U7H9, A0A0L9U969, A0A0L9UTG1 -> Mixed, incl. Protein of unknown function (DUF3339), and LysM domain
A0A0L9T4C8, A0A0L9TM91, A0A0L9VCM7, A0A0L9VFN5, A0A0L9VHN3 -> Mixed, incl. Transcription factor VOZ1/VOZ2, and Protein of unknown function (DUF3339)
A0A0L9TA36, A0A0L9TM61, A0A0L9TQJ5, A0A0L9U0E1, A0A0L9UAT2, A0A0L9UD94, A0A0L9USY6, A0A0L9UTH8, A0A0L9UVF9, A0A0L9V0V4, A0A0L9VC64, A0A0L9VDG8, A0A0L9VF47, A0A0L9VKG5, A0A0L9VUV6 -> Mixed, incl. Protein BPS1, and Pentatricopeptide repeat-containing protein At1g26460-like
A0A0L9TA36, A0A0L9UVF9, A0A0L9V0V4, A0A0L9VDG8, A0A0L9VF47, A0A0L9VKG5 -> Mixed, incl. Pentatricopeptide repeat-containing protein At1g26460-like, and Protein BPS1
A0A0L9TM61, A0A0L9UAT2, A0A0L9UD94, A0A0L9USY6, A0A0L9VC64, A0A0L9VUV6 -> Mixed, incl. Protein of unknown function DUF3339, and Telomere maintenance via telomerase
A0A0L9TMC5, A0A0L9TVY3, A0A0L9U8E7, A0A0L9U9S5, A0A0L9V7R7, A0A0L9V9K0 -> Mixed, incl. Leishmanolysin, and NEMP family
A0A0L9T587, A0A0L9TIH4, A0A0L9TPQ9, A0A0L9TU46, A0A0L9TZF8, A0A0L9U064, A0A0L9U102, A0A0L9U7J4, A0A0L9U8B4, A0A0L9UAP6, A0A0L9ULB3, A0A0L9ULQ1, A0A0L9UMZ1, A0A0L9UNE8, A0A0L9UNH9, A0A0L9UP34, A0A0L9UP64, A0A0L9UP82, A0A0L9UW47, A0A0L9V569, A0A0L9V8G8, A0A0L9VIM6, A0A0L9VJI8, A0A0L9VPH5, A0A0L9VS00 -> Mostly uncharacterized, incl. Myeloid leukemia factor, and Transcription factor VOZ1/VOZ2
A0A0L9TIH4, A0A0L9TPQ9, A0A0L9TZF8, A0A0L9U102, A0A0L9U7J4, A0A0L9U8B4, A0A0L9ULB3, A0A0L9UMZ1, A0A0L9UNE8, A0A0L9UP34, A0A0L9UP82, A0A0L9UW47, A0A0L9V569, A0A0L9V8G8, A0A0L9VIM6, A0A0L9VJI8, A0A0L9VPH5, A0A0L9VS00 -> Mostly uncharacterized, incl. Myeloid leukemia factor, and Transcription factor VOZ1/VOZ2
A0A0L9TPQ9, A0A0L9U102, A0A0L9U7J4, A0A0L9ULB3, A0A0L9UMZ1, A0A0L9UNE8, A0A0L9UP82, A0A0L9V569, A0A0L9VJI8, A0A0L9VPH5, A0A0L9VS00 -> Mostly uncharacterized, incl. Myeloid leukemia factor, and Transcription factor VOZ1/VOZ2
A0A0L9TPQ9, A0A0L9ULB3, A0A0L9UMZ1, A0A0L9UNE8, A0A0L9V569 -> Mixed, incl. Transcription factor VOZ1/VOZ2, and Heavy metal-associated isoprenylated plant protein 4/7/8/17/18/19
A0A0L9U102, A0A0L9UP82, A0A0L9VJI8, A0A0L9VPH5, A0A0L9VS00 -> Mixed, incl. Myeloid leukemia factor, and Response to desiccation
A0A0L9TIH4, A0A0L9UP34, A0A0L9UW47, A0A0L9V8G8, A0A0L9VIM6 -> Mixed, incl. Protein XRI1, and Protein of unknown function DUF1635
A0A0L9T587, A0A0L9U064, A0A0L9UAP6, A0A0L9ULQ1, A0A0L9UNH9 -> Mixed, incl. CRIB domain-containing protein RIC1-like, and Transcription factor TFIIIC complex
A0A0L9TYG8, A0A0L9TZT8, A0A0L9ULA7, A0A0L9V791, A0A0L9VGJ4, A0A0L9VHZ7 -> Mixed, incl. Protein BPS1, and Protein kinase C-like, phorbol ester/diacylglycerol-binding domain
A0A0L9TN14, A0A0L9U903, A0A0L9UDT0, A0A0L9UN14, A0A0L9UQ15 -> XS domain, and Zinc finger protein ZAT1/4/9
A0A0L9TKM3, A0A0L9TKT0, A0A0L9UBR1, A0A0L9UVS1, A0A0L9VJ81, rpl23 -> Ribosomal protein L23, and Protein insertion into membrane from inner side
A0A0L9T7C3, A0A0L9TP95, A0A0L9TRE7, A0A0L9TS55, A0A0L9TUA3, A0A0L9TXQ1, A0A0L9TZ74, A0A0L9U7S6, A0A0L9U8Z5, A0A0L9U9Z0, A0A0L9UGT1, A0A0L9UQW5, A0A0L9US30, A0A0L9UTH7, A0A0L9UXD0, A0A0L9V070, A0A0L9V190, A0A0L9V5E7, A0A0L9V6F0, A0A0L9VA69, A0A0L9VB14, A0A0L9VPV7, A0A0L9VUE7 -> Mostly uncharacterized, incl. Cgr1-like, and Early nodulin 93 ENOD93 protein
A0A0L9T7C3, A0A0L9TP95, A0A0L9TRE7, A0A0L9TUA3, A0A0L9TXQ1, A0A0L9TZ74, A0A0L9U7S6, A0A0L9U8Z5, A0A0L9U9Z0, A0A0L9UGT1, A0A0L9UQW5, A0A0L9UXD0, A0A0L9V070, A0A0L9V190, A0A0L9V5E7, A0A0L9VA69, A0A0L9VPV7, A0A0L9VUE7 -> Mixed, incl. Cgr1-like, and Early nodulin 93 ENOD93 protein
A0A0L9T7C3, A0A0L9TP95, A0A0L9TRE7, A0A0L9TUA3, A0A0L9TZ74, A0A0L9U7S6, A0A0L9U9Z0, A0A0L9UQW5, A0A0L9V190, A0A0L9V5E7, A0A0L9VPV7, A0A0L9VUE7 -> Mixed, incl. Cgr1-like, and Early nodulin 93 ENOD93 protein
A0A0L9TP95, A0A0L9TRE7, A0A0L9U7S6, A0A0L9V190, A0A0L9VPV7, A0A0L9VUE7 -> Mixed, incl. Cgr1-like, and Early nodulin 93 ENOD93 protein
A0A0L9T7C3, A0A0L9TUA3, A0A0L9TZ74, A0A0L9UQW5, A0A0L9V5E7 -> Mixed, incl. Cgr1-like, and Uncharacterised conserved protein UCP009193
A0A0L9T8U0, A0A0L9TNP7, A0A0L9UFG5, A0A0L9V0S1, A0A0L9VBS6 -> Mixed, incl. Chloroplast enhancing stress tolerance protein, and Aspartyl protease
A0A0L9T990, A0A0L9T9V0, A0A0L9TCM2, A0A0L9TCZ4, A0A0L9TGQ8, A0A0L9TJI7, A0A0L9TNA0, A0A0L9TX06, A0A0L9TYH2, A0A0L9U3H8, A0A0L9U3S4, A0A0L9UC32, A0A0L9UDH9, A0A0L9UF96, A0A0L9UG69, A0A0L9UG77, A0A0L9UGF9, A0A0L9UL20, A0A0L9UPQ0, A0A0L9USB9, A0A0L9VD59, A0A0L9VL88, A0A0L9VQ03, A0A0L9VR80 -> Mostly uncharacterized, incl. Btz domain, and Uncharacterised conserved protein UCP009193
A0A0L9T990, A0A0L9T9V0, A0A0L9TCM2, A0A0L9TCZ4, A0A0L9TGQ8, A0A0L9TJI7, A0A0L9TNA0, A0A0L9TX06, A0A0L9TYH2, A0A0L9UC32, A0A0L9UG69, A0A0L9UPQ0, A0A0L9USB9, A0A0L9VD59, A0A0L9VQ03 -> Mixed, incl. Btz domain, and Uncharacterised conserved protein UCP009193
A0A0L9T990, A0A0L9TCM2, A0A0L9TCZ4, A0A0L9TNA0, A0A0L9TX06, A0A0L9TYH2, A0A0L9UC32, A0A0L9UG69, A0A0L9VD59, A0A0L9VQ03 -> Mixed, incl. Fantastic Four domain, and LURP-one-related
A0A0L9TX06, A0A0L9TYH2, A0A0L9UC32, A0A0L9VD59, A0A0L9VQ03 -> Mixed, incl. Fantastic Four domain, and LURP-one-related
A0A0L9UDH9, A0A0L9UF96, A0A0L9UGF9, A0A0L9UL20, A0A0L9VR80 -> Mixed, incl. Heavy metal-associated isoprenylated plant protein 9-like, and Regulation of cellular defense response
A0A0L9TAF0, A0A0L9TDH1, A0A0L9TFX6, A0A0L9THL2, A0A0L9TNV9, A0A0L9TRC8, A0A0L9TSX1, A0A0L9TTX9, A0A0L9TU23, A0A0L9TV88, A0A0L9U2H3, A0A0L9U3Q6, A0A0L9UDQ3, A0A0L9UGJ7, A0A0L9UIV2, A0A0L9ULC4, A0A0L9UMX6, A0A0L9UN29, A0A0L9UNK7, A0A0L9UT29, A0A0L9UWQ9, A0A0L9UXR6, A0A0L9V587, A0A0L9V5H9, A0A0L9V718, A0A0L9VDA0, A0A0L9VJC7, A0A0L9VTS8 -> Mostly uncharacterized, incl. Reticulon-like protein B17/18/21, and Formin-like family, plant
A0A0L9TAF0, A0A0L9THL2, A0A0L9TRC8, A0A0L9TSX1, A0A0L9TTX9, A0A0L9TU23, A0A0L9U3Q6, A0A0L9UMX6, A0A0L9UWQ9, A0A0L9UXR6, A0A0L9V587, A0A0L9VTS8 -> Mostly uncharacterized, incl. P21-Rho-binding domain, and F-box associated domain
